Organism: Zea mays Ms71
Source: MaizeGDB_E2P2_Ms71 E2P2 pathway table (computationally predicted pathway/genome database)

Reactions in order:
1. D-ribulose-1,5-bisphosphate + dioxygen => 2-phosphoglycolate + 3-phospho-D-glycerate + 2 H+ (EC 1.13.11)
   no enzyme is linked to this step in the database
2. H2O + 2-phosphoglycolate => glycolate + phosphate (EC 3.1.3.18)
   enzyme: phosphoglycolate phosphatase, encoded by Zm00035ab066150, Zm00035ab431000, Zm00035ab442370
3. glycolate + dioxygen => glyoxylate + hydrogen peroxide (EC 1.1.3.15)
   enzyme: (S)-2-hydroxy-acid oxidase, encoded by Zm00035ab072000, Zm00035ab072010, Zm00035ab112200, Zm00035ab120660, Zm00035ab311440, Zm00035ab455240
4. glycine + hydroxypyruvate <=> glyoxylate + L-serine (EC 2.6.1.45)
   enzyme: serine--glyoxylate transaminase, encoded by Zm00035ab035620
5. H+ + hydroxypyruvate + NADH <=> D-glycerate + NAD+ (EC 1.1.1.29)
   no enzyme is linked to this step in the database
6. D-glycerate + ATP => H+ + 3-phospho-D-glycerate + ADP (EC 2.7.1.31)
   enzyme: glycerate 3-kinase, encoded by Zm00035ab161600, Zm00035ab276560
7. glycine + a tetrahydrofolate + NAD+ => a 5,10-methylenetetrahydrofolate + ammonium + CO2 + NADH (EC 1.4.1.27)
   no enzyme is linked to this step in the database
   follows step 4
8. L-glutamate + glyoxylate <=> 2-oxoglutarate + glycine (EC 2.6.1.4)
   enzyme: glycine transaminase, encoded by Zm00035ab035620, Zm00035ab121560, Zm00035ab309800
   follows step 3
9. glycine + a 5,10-methylenetetrahydrofolate + H2O <=> L-serine + a tetrahydrofolate (EC 2.1.2.1)
   enzyme: glycine hydroxymethyltransferase, encoded by Zm00035ab031350, Zm00035ab051250, Zm00035ab058130, Zm00035ab087150, Zm00035ab150570, Zm00035ab166130, Zm00035ab175450, Zm00035ab331060, Zm00035ab358300, Zm00035ab380120
   follows step 7

Genes (24): Zm00035ab066150, Zm00035ab431000, Zm00035ab442370, Zm00035ab072000, Zm00035ab072010, Zm00035ab112200, Zm00035ab120660, Zm00035ab311440, Zm00035ab455240, Zm00035ab035620, Zm00035ab161600, Zm00035ab276560, Zm00035ab121560, Zm00035ab309800, Zm00035ab031350, Zm00035ab051250, Zm00035ab058130, Zm00035ab087150, Zm00035ab150570, Zm00035ab166130, Zm00035ab175450, Zm00035ab331060, Zm00035ab358300, Zm00035ab380120

The pathway described above is: photorespiration

Identifier: PWY-181
Synonyms: C2 photorespiratory carbon oxidation cycle; PCO cycle
Pathway class: Photosynthesis
Linked pathways: glycolate -> glycolate and glyoxylate degradation II; hydrogen peroxide -> superoxide radicals degradation; 3-phospho-D-glycerate -> Calvin-Benson-Bassham cycle; D-ribulose-1,5-bisphosphate -> Calvin-Benson-Bassham cycle
Evidence in the reference record: computational

Summary (from the reference record of this pathway):
General Information: Rubisco (ribulose bisphosphate carboxylase/oxygenase) is a bifunctional enzyme that catalyzes both the carboxylation and oxygenation of D-ribulose-1,5-bisphosphate (RuBP). The carboxylation process is generally known as CO2 fixation (Calvin-Benson-Bassham cycle) whereas the oxygenation process is known as photorespiration (this pathway). Oxygenation of RuBP leads to the production of one molecule of 3-phospho-D-glycerate and one of 2-phosphoglycolate. The two substrates (O2 and CO2) are competitive with regard to rubisco, so that an increase in CO2 concentration inhibits oxygenation and vice versa. Another important factor influencing the rate of oxygenation is temperature. Photorespiration is enhanced by high temperature. The reasons for this are twofold: (i) as temperatures increase the solubility of CO2 diminishes more rapidly than that of O2 and (ii) the specificity factor (Ω) of Rubisco (which represents a measure of the relative specificity of CO2 with O2) decreases with increasing temperatures between 7°C and 35°C. Under conditions of low CO2 and high O2 concentrations, RuBP is oxidized to 3-phosphoglycerate and 2-phosphoglycolate. The latter cannot be used in the Calvin-Benson-Bassham cycle and, instead, is salvaged in the photorespiration pathway. This salvage pathway involves three types of organelles: chloroplasts, peroxisomes and mitochondria. The main features of this pathway include: (i) the conversion of two-carbon molecule, 2-phosphoglycolate, into glycine; (ii) the decarboxylation of two glycines, which generates serine, CO2 and NH3; and (iii) the conversion of the three-carbon serine into 3-phosphoglycerate, which re-enters the CO2 fixation Calvin-Benson-Bassham cycle. The first step of the pathway involves the dephosphorylation of 2-phosphoglycolate, which not only recycles Pi within the chloroplast but also prevents accumulation of 2-phosphoglycolate, a potent inhibitor of triose-P isomerase (EC 5.3.1.1). In its dephosphorylated form glycolate is exported to the cytoplasm where it is oxidized in the peroxisomes to glyoxylate. The hydrogen peroxide generated during this step is detoxified by catalases (see superoxide radicals degradation; [PMID 15012254]) in the peroxisome. Glyoxylate is then converted into glycine by two different enzymes: serine:glyoxylate aminotransferase (EC 2.6.1.45) and glutamate:glyoxylate aminotransferase (EC 2.6.1.4). The actual desired outcome is the conversion of glyoxylate into hydroxypyruvate, which is the other products of serine:glyoxylate aminotransferase (glyoxylate + L-serine ↔ hydroxypyruvate + glycine). Glycine is in fact converted into serine in the mitochondrion by glycine decarboxylase where it is extremely abundant. Glycine decarboxylase has four different subunit (P, H, T and L), which catalyze the transfer of a methylene group from glycine to tetrahydropteroyl mono-L-glutamate with the concomitant release of NH3 and CO2, and production of NADH. [Note: NH3, which is an extremely valuable resource, is efficiently refixed by glutamine synthetase (EC 6.3.1.2) in the chloroplast. Moreover, the release of CO2 during the formation of serine decreases the overall efficiency of photosynthesis.] The methylene group is then transferred to another glycine molecule to form serine by a serine hydroxylmetyltransferase (EC 2.1.2.1). Back in the peroxisome, serine is used to convert glyoxylate into hydroxypyruvate via serine:glyoxylate aminotransferase (EC 2.6.1.45) as mentioned above. The last of the peroxisome steps consists in the reduction of hydroxypyruvate into D-glycerate by an NADH-dependent hydroxypyruvate reductase. Glycerate is then redirected to the chloroplast where it is phosphorylated to 3-phospho-D-glycerate and reenters the Calvin cycle. The outcome of photorespiration is loss of CO2 and energy in photosynthetic cells. The biological function of photorespiration is not clear. One possibility is that photorespiration is necessary under conditions of high light intensity and low CO2 concentration (i.e. when stomata is closed under water stress) to dissipate excess ATP and reducing power from the photosynthesis light reactions, thus to prevent damage to the photosynthetic apparatus.
